Valine, leucine, and isoleucine metabolism in Haemophilus pittmaniae HK 85
Subsystem of AGORA2 Haemophilus pittmaniae HK 85, a genome-scale metabolic model of Haemophilus pittmaniae HK 85, version 2.01. It holds 20 reactions and 12 genes.
Reactions are grouped by the subsystem they have in other AGORA2 strains.

1. (R)-2,3-Dihydroxy-3-methylpentanoate:NADP+ oxidoreductase, EC 1.1.1.86
   (R)-2,3-Dihydroxy-3-methylpentanoate + NADP+ <=> (R)-3-Hydroxy-3-methyl-2-oxopentanoate + H+ + NADPH  (cytoplasm)
   Genes: HMPREF9952_RS05720

2. (S)-2-Aceto-2-hydroxybutanoate isomerase, EC 1.1.1.86, 5.4.99.3
   (S)-2-Aceto-2-hydroxybutanoate <=> (R)-3-Hydroxy-3-methyl-2-oxopentanoate  (cytoplasm)
   Genes: HMPREF9952_RS05720

3. dihydroxy-acid dehydratase (2,3-dihydroxy-3-methylbutanoate), EC 4.2.1.9
   (R)-2,3-Dihydroxy-3-methylbutanoate => 3-methyl-2-oxobutanoate + H2O  (cytoplasm)
   Genes: HMPREF9952_RS04420

4. 3-methyl-2-oxobutanoate synthase, EC 2.3.3.13, 4.1.3.12
   3-Carboxy-3-hydroxy-4-methylpentanoate + CoA + H+ <=> 3-methyl-2-oxobutanoate + Acetyl-CoA + H2O  (cytoplasm)
   Genes: HMPREF9952_RS10910 or HMPREF9952_RS10905

5. Valine Transaminase, EC 2.6.1.42, 2.6.1.6
   2-Oxoglutarate + L-valine <=> 3-methyl-2-oxobutanoate + L-glutamate  (cytoplasm)
   Genes: HMPREF9952_RS07215

6. Isoleucine Transaminase, EC 2.6.1.42
   2-Oxoglutarate + L-isoleucine <=> 3-methyl-2-oxopentanoate + L-glutamate  (cytoplasm)
   Genes: HMPREF9952_RS07215

7. 2-oxoisovalerate dehydrogenase (acylating; 3-methyl-2-oxopentanoate), EC 1.2.1.25
   3-methyl-2-oxopentanoate + CoA + NAD+ => 2-methylbutanoyl-CoA(4-) + CO2 + NADH  (cytoplasm)

8. Leucine Transaminase, EC 2.6.1.42, 2.6.1.6, 2.6.1.67
   2-Oxoglutarate + L-leucine <=> 4-methyl-2-oxopentanoate + L-glutamate  (cytoplasm)
   Genes: HMPREF9952_RS07215

9. 2-oxoisovalerate dehydrogenase (acylating; 4-methyl-2-oxopentaoate), EC 1.2.1.25
   4-methyl-2-oxopentanoate + CoA + NAD+ <=> CO2 + Isovaleryl-CoA + NADH  (cytoplasm)

10. Dihydroxy-acid dehydratase (2,3-dihydroxy-3-methylpentanoate), EC 4.2.1.9
   (R)-2,3-Dihydroxy-3-methylpentanoate => 3-methyl-2-oxopentanoate + H2O  (cytoplasm)
   Genes: HMPREF9952_RS04420

11. 3-isopropylmalate dehydrogenase (EC 1.1.1.85)
   3-Carboxy-2-hydroxy-4-methylpentanoate + NAD+ <=> 3-Carboxy-4-methyl-2-oxopentanoate + H+ + NADH  (cytoplasm)
   Genes: HMPREF9952_RS08970

12. 3-isopropylmalate dehydratase, EC 4.2.1.33
   3-Carboxy-2-hydroxy-4-methylpentanoate <=> 2-Isopropylmaleate + H2O  (cytoplasm)
   Genes: HMPREF9952_RS08985 or HMPREF9952_RS08980 or (HMPREF9952_RS08980 and HMPREF9952_RS08985)

13. 2-isopropylmalate hydratase, EC 4.2.1.33
   2-Isopropylmaleate + H2O <=> 3-Carboxy-3-hydroxy-4-methylpentanoate  (cytoplasm)
   Genes: HMPREF9952_RS08985 or HMPREF9952_RS08980 or (HMPREF9952_RS08980 and HMPREF9952_RS08985)

14. ketol-acid reductoisomerase (2,3-dihydroxy-3-methylbutanoate), EC 1.1.1.86
   (R)-2,3-Dihydroxy-3-methylbutanoate + NADP+ <=> (S)-2-Acetolactate + H+ + NADPH  (cytoplasm)
   Genes: HMPREF9952_RS05720

15. 2-Acetolactate pyruvate-lyase (carboxylating), EC 2.2.1.6
   (S)-2-Acetolactate + Thiamine diphosphate <=> Hydroxy ethyl Thiamin diphosphate + Pyruvate  (cytoplasm)
   Genes: HMPREF9952_RS04435 and (HMPREF9952_RS03335 or HMPREF9952_RS04430)

16. (S)-2-Aceto-2-hydroxybutanoate pyruvate-lyase (carboxylating), EC 2.2.1.6
   2-Oxobutanoate + Hydroxy ethyl Thiamin diphosphate <=> (S)-2-Aceto-2-hydroxybutanoate + Thiamine diphosphate  (cytoplasm)
   Genes: (HMPREF9952_RS04430 or HMPREF9952_RS03335) and HMPREF9952_RS04435

17. pyruvatethiamin diphosphate acetaldehydetransferase, EC 2.2.1.6
   H+ + Pyruvate + Thiamine diphosphate => CO2 + Hydroxy ethyl Thiamin diphosphate  (cytoplasm)
   Genes: (HMPREF9952_RS04435 and (HMPREF9952_RS04430 or HMPREF9952_RS03335)) or HMPREF9952_RS03235

18. Lipoamide synthase, EC 1.2.4.1
   S-Acetyldihydrolipoamide + Thiamine diphosphate => Hydroxy ethyl Thiamin diphosphate + lipoamide  (cytoplasm)
   Genes: HMPREF9952_RS03235

19. (S)-2-Acetolactate isomerase, EC 5.4.99.3, 1.1.1.86
   (S)-2-Acetolactate <=> 2-Oxo-3-hydroxyisovalerate  (cytoplasm)
   Genes: HMPREF9952_RS05720

20. ketol-acid reductoisomerase (2,3-dihydroxy-3-methylbutanoate), EC 1.1.1.86
   (R)-2,3-Dihydroxy-3-methylbutanoate + NADP+ <=> 2-Oxo-3-hydroxyisovalerate + H+ + NADPH  (cytoplasm)
   Genes: HMPREF9952_RS05720

Genes: HMPREF9952_RS05720, HMPREF9952_RS10910, HMPREF9952_RS10905, HMPREF9952_RS04430, HMPREF9952_RS03335, HMPREF9952_RS04435, HMPREF9952_RS03235, HMPREF9952_RS04420, HMPREF9952_RS07215, HMPREF9952_RS08970, HMPREF9952_RS08985, HMPREF9952_RS08980